Organism: Arabidopsis thaliana
Source: MapMan bin assignment (MapMan store resource 532)

Component Mic60 (1):
AT4G39690

Component Mic10 (2):
AT1G22520, AT1G72170

Component DGS1 (1):
DGS1

MapMan bin: Lipid metabolism > glycerolipid metabolism > phosphatidylethanolamine biosynthesis > mitochondrial phosphatidylserine decarboxylation pathway > membrane juxtaposition-dependent route > MICOS complex
Identifier: 5.2.4.3.2.1
Parent bin: Lipid metabolism > glycerolipid metabolism > phosphatidylethanolamine biosynthesis > mitochondrial phosphatidylserine decarboxylation pathway > membrane juxtaposition-dependent route
Child terms with annotated genes: Lipid metabolism > glycerolipid metabolism > phosphatidylethanolamine biosynthesis > mitochondrial phosphatidylserine decarboxylation pathway > membrane juxtaposition-dependent route > MICOS complex > component Mic60 (1); Lipid metabolism > glycerolipid metabolism > phosphatidylethanolamine biosynthesis > mitochondrial phosphatidylserine decarboxylation pathway > membrane juxtaposition-dependent route > MICOS complex > component Mic10 (2); Lipid metabolism > glycerolipid metabolism > phosphatidylethanolamine biosynthesis > mitochondrial phosphatidylserine decarboxylation pathway > membrane juxtaposition-dependent route > MICOS complex > component DGS1 (1)
